Glycogen biosynthesis in Pseudonocardia endophytica

Class: Glycan biosynthesis. Proteins placed by automatic annotation (unreviewed entries).

Member: glucose-1-phosphate adenylyltransferase (EC 2.7.7.27). Genes: glgC (EV378_2347, A0A4R1HZZ7)
  alpha-D-glucose 1-phosphate + ATP + H(+) = ADP-alpha-D-glucose + diphosphate [RHEA:12120]
Member: maltokinase (EC 2.7.1.175). Genes: EV378_4737 (A0A4R1HF67)
  D-maltose + ATP = alpha-maltose 1-phosphate + ADP + H(+) [RHEA:31915]
Other members. Genes: glgB (EV378_4736, A0A4R1HIR8)
